7,8-dihydroneopterin triphosphate biosynthesis in Lampropedia puyangensis

Class: Cofactor biosynthesis. Proteins placed by automatic annotation (unreviewed entries).

Sub-pathway: 7,8-dihydroneopterin triphosphate from GTP
Step 1 of 1: GTP cyclohydrolase I (EC 3.5.4.16). Genes: E9531_06870 (A0A4S8F6W5)
  GTP + H2O = 7,8-dihydroneopterin 3'-triphosphate + formate + H(+) [RHEA:17473]
